A KEGG organism pathway
Organism: Frateuria aurantia (Prokaryotes > Bacteria > other Gammaproteobacteria > Frateuria)
Projected from a reference pathway through KEGG orthologs, so not all of it need apply to this organism.

[Reaction sequence 1 (genes listed for only part of it)]
Step 1: L-Methionine => S-Adenosyl-L-methionine. Orthophosphate + Diphosphate + S-Adenosyl-L-methionine <=> ATP + L-Methionine + H2O (R00177, EC 2.5.1.6). Catalysed by S-adenosylmethionine synthetase: Fraau_0354.
Step 2: S-Adenosyl-L-methionine => S-Adenosylmethioninamine. S-Adenosyl-L-methionine + H+ <=> S-Adenosylmethioninamine + CO2 (R00178, EC 4.1.1.50). Catalysed by S-adenosylmethionine decarboxylase: Fraau_0283.
Step 3: S-Adenosylmethioninamine => 5'-Methylthioadenosine. S-Adenosylmethioninamine + Putrescine <=> 5'-Methylthioadenosine + Spermidine (R01920, EC 2.5.1.16). Catalysed by spermidine synthase: Fraau_3240.
Step 4: 5'-Methylthioadenosine => 5-Methylthio-D-ribose. Reaction R01401. No gene is listed for this step.
Step 5: 5-Methylthio-D-ribose => S-Methyl-5-thio-D-ribose 1-phosphate. Reaction R04143. No gene is listed for this step.
- Alternative to steps 4-5: 5'-Methylthioadenosine => S-Methyl-5-thio-D-ribose 1-phosphate. 5'-Methylthioadenosine + Orthophosphate <=> Adenine + S-Methyl-5-thio-D-ribose 1-phosphate (R01402, EC 2.4.2.28). Catalysed by purine-nucleoside/S-methyl-5'-thioadenosine phosphorylase / adenosine deaminase: Fraau_2889.
Step 6: S-Methyl-5-thio-D-ribose 1-phosphate <=> S-Methyl-5-thio-D-ribulose 1-phosphate (R04420, EC 5.3.1.23). Catalysed by methylthioribose-1-phosphate isomerase: Fraau_1101.
Step 7: S-Methyl-5-thio-D-ribulose 1-phosphate => 2,3-Diketo-5-methylthiopentyl-1-phosphate. S-Methyl-5-thio-D-ribulose 1-phosphate <=> 2,3-Diketo-5-methylthiopentyl-1-phosphate + H2O (R07392, EC 4.2.1.109). Catalysed by methylthioribulose-1-phosphate dehydratase: Fraau_1747.
Step 8: 2,3-Diketo-5-methylthiopentyl-1-phosphate => 2-Hydroxy-3-keto-5-methylthiopentenyl-1-phosphate. Reaction R07393. No gene is listed for this step.
Step 9: 2-Hydroxy-3-keto-5-methylthiopentenyl-1-phosphate => 1,2-Dihydroxy-5-(methylthio)pent-1-en-3-one. Reaction R07394. No gene is listed for this step.
- Alternative to steps 8-9: 2,3-Diketo-5-methylthiopentyl-1-phosphate => 1,2-Dihydroxy-5-(methylthio)pent-1-en-3-one. 2,3-Diketo-5-methylthiopentyl-1-phosphate + H2O <=> 1,2-Dihydroxy-5-(methylthio)pent-1-en-3-one + Orthophosphate (R07395, EC 3.1.3.77). Catalysed by enolase-phosphatase E1: Fraau_1745.
Step 10: 1,2-Dihydroxy-5-(methylthio)pent-1-en-3-one => 4-Methylthio-2-oxobutanoic acid. 1,2-Dihydroxy-5-(methylthio)pent-1-en-3-one + Oxygen <=> 4-Methylthio-2-oxobutanoic acid + Formate (R07364, EC 1.13.11.54). Catalysed by 1,2-dihydroxy-3-keto-5-methylthiopentene dioxygenase: Fraau_1746.
Step 11: 4-Methylthio-2-oxobutanoic acid => L-Methionine. 4-Methylthio-2-oxobutanoic acid + L-Glutamate <=> L-Methionine + 2-Oxoglutarate (R07396, EC 2.6.1.57). Catalysed by aromatic-amino-acid transaminase: Fraau_3100.

[Reaction sequence 2]
Step 1: L-Methionine => S-Adenosyl-L-methionine. Reaction R00177 (Fraau_0354), as in step 1 of reaction sequence 1.
Step 2: S-Adenosyl-L-methionine => S-Adenosyl-L-homocysteine. S-Adenosyl-L-methionine + DNA cytosine <=> S-Adenosyl-L-homocysteine + 5-Methylcytosine in DNA (R04858, EC 2.1.1.37). Catalysed by DNA (cytosine-5)-methyltransferase 1: Fraau_1451.
Step 3: S-Adenosyl-L-homocysteine => L-Homocysteine. S-Adenosyl-L-homocysteine + H2O <=> Adenosine + L-Homocysteine (R00192, EC 3.13.2.1). Catalysed by adenosylhomocysteinase: Fraau_0345.
Step 4: L-Serine + L-Homocysteine => L-Cystathionine. L-Serine + L-Homocysteine <=> L-Cystathionine + H2O (R01290, EC 4.2.1.22). Catalysed by cystathionine beta-synthase: Fraau_2990.

[Reaction sequence 3 (genes listed for only part of it)]
Step 1: L-Aspartate => 4-Phospho-L-aspartate. ATP + L-Aspartate <=> ADP + 4-Phospho-L-aspartate (R00480, EC 2.7.2.4). Catalysed by bifunctional diaminopimelate decarboxylase / aspartate kinase: Fraau_2760.
Step 2: 4-Phospho-L-aspartate => L-Aspartate 4-semialdehyde. L-Aspartate 4-semialdehyde + Orthophosphate + NADP+ <=> 4-Phospho-L-aspartate + NADPH + H+ (R02291, EC 1.2.1.11). Catalysed by aspartate-semialdehyde dehydrogenase: Fraau_0911.
Step 3: L-Aspartate 4-semialdehyde <=> L-Homoserine. L-Homoserine + NAD+ <=> L-Aspartate 4-semialdehyde + NADH + H+ (R01773, EC 1.1.1.3). Catalysed by homoserine dehydrogenase: Fraau_1129, Fraau_3192. Alternatively: L-Homoserine + NADP+ <=> L-Aspartate 4-semialdehyde + NADPH + H+ (R01775, EC 1.1.1.3). Catalysed by homoserine dehydrogenase: Fraau_1129, Fraau_3192.
Step 4: L-Homoserine <=> O-Succinyl-L-homoserine. Succinyl-CoA + L-Homoserine <=> CoA + O-Succinyl-L-homoserine (R01777, EC 2.3.1.46). Catalysed by homoserine O-acetyltransferase/O-succinyltransferase: Fraau_1049, Fraau_1127.
Step 5: O-Succinyl-L-homoserine => L-Cystathionine. O-Succinyl-L-homoserine + L-Cysteine <=> L-Cystathionine + Succinate (R03260, EC 2.5.1.48). Catalysed by cystathionine gamma-synthase: Fraau_1128.
Step 6: From the product of step 3: L-Homoserine => O-Phospho-L-homoserine. ATP + L-Homoserine <=> ADP + O-Phospho-L-homoserine (R01771, EC 2.7.1.39). Catalysed by homoserine kinase: Fraau_3193.
Step 7: O-Phospho-L-homoserine => L-Cystathionine. Reaction R13363. No gene is listed for this step.
Step 8: L-Cystathionine => L-Homocysteine. Reaction R01286. No gene is listed for this step.
Step 9: L-Homocysteine => L-Methionine. 5-Methyltetrahydrofolate + L-Homocysteine <=> Tetrahydrofolate + L-Methionine (R00946, EC 2.1.1.13). Catalysed by 5-methyltetrahydrofolate--homocysteine methyltransferase: Fraau_1890, Fraau_1891. Alternatively: 5-Methyltetrahydropteroyltri-L-glutamate + L-Homocysteine <=> Tetrahydropteroyltri-L-glutamate + L-Methionine (R04405, EC 2.1.1.14). Catalysed by 5-methyltetrahydropteroyltriglutamate--homocysteine methyltransferase: Fraau_0355.

[Further reactions]
- L-Cystathionine <=> L-Cysteine. L-Cystathionine + H2O <=> L-Cysteine + Ammonia + 2-Oxobutanoate (R01001, EC 4.4.1.1). Catalysed by cystathionine gamma-lyase: Fraau_2839.
- O-Acetyl-L-serine + Hydrogen sulfide => L-Cysteine. O-Acetyl-L-serine + Hydrogen sulfide <=> L-Cysteine + Acetate (R00897, EC 2.5.1.47). Catalysed by cysteine synthase: Fraau_1126.
- 5'-Methylthioadenosine => 5'-S-Methyl-5'-thioinosine. 5'-Methylthioadenosine + H2O <=> 5'-S-Methyl-5'-thioinosine + Ammonia (R09660, EC 3.5.4.31). Catalysed by 5-methylthioadenosine/S-adenosylhomocysteine deaminase: Fraau_1752.
- 5'-S-Methyl-5'-thioinosine => S-Methyl-5-thio-D-ribose 1-phosphate. 5'-S-Methyl-5'-thioinosine + Orthophosphate <=> Hypoxanthine + S-Methyl-5-thio-D-ribose 1-phosphate (R09668, EC 2.4.2.44). Catalysed by 5'-methylthioinosine phosphorylase: Fraau_1690.
- 1,2-Dihydroxy-5-(methylthio)pent-1-en-3-one => 3-(Methylthio)propanoate. 1,2-Dihydroxy-5-(methylthio)pent-1-en-3-one + Oxygen <=> 3-(Methylthio)propanoate + Formate + CO (R07363, EC 1.13.11.53). Catalysed by 1,2-dihydroxy-3-keto-5-methylthiopentene dioxygenase: Fraau_1746.
- S-Inosyl-L-homocysteine => S-Adenosyl-L-homocysteine. S-Adenosyl-L-homocysteine + H2O <=> S-Inosyl-L-homocysteine + Ammonia (R00193, EC 3.5.4.28). Catalysed by 5-methylthioadenosine/S-adenosylhomocysteine deaminase: Fraau_1752.
- L-Homoserine => O-Acetyl-L-homoserine. Acetyl-CoA + L-Homoserine <=> CoA + O-Acetyl-L-homoserine (R01776, EC 2.3.1.31). Catalysed by homoserine O-acetyltransferase/O-succinyltransferase: Fraau_1049, Fraau_1127.
- O-Acetyl-L-homoserine => L-Homocysteine. O-Acetyl-L-homoserine + Thiosulfate + Thioredoxin + H+ <=> L-Homocysteine + Sulfite + Thioredoxin disulfide + Acetate (R02026). Catalysed by cystathionine gamma-synthase: Fraau_1128.
- O-Acetyl-L-homoserine => L-Cystathionine. O-Acetyl-L-homoserine + L-Cysteine <=> L-Cystathionine + Acetate (R03217, EC 2.5.1.48). Catalysed by cystathionine gamma-synthase: Fraau_1128.
- O-Succinyl-L-homoserine => 2-Oxobutanoate. O-Succinyl-L-homoserine + H2O <=> 2-Oxobutanoate + Succinate + Ammonia (R00999, EC 2.5.1.48). Catalysed by cystathionine gamma-synthase: Fraau_1128.
- 2-Oxobutanoate <=> (S)-2-Aminobutanoate. (S)-2-Aminobutanoate + 2-Oxoglutarate <=> 2-Oxobutanoate + L-Glutamate (R10991, EC 2.6.1.42). Catalysed by branched-chain amino acid aminotransferase: Fraau_1849.
- (S)-2-Aminobutanoate => gamma-L-Glutamyl-L-2-aminobutyrate. ATP + L-Glutamate + (S)-2-Aminobutanoate <=> ADP + Orthophosphate + gamma-L-Glutamyl-L-2-aminobutyrate (R10993, EC 6.3.2.2). Catalysed by glutamate---cysteine ligase: Fraau_0768.
- O-Succinyl-L-homoserine => L-Homocysteine. O-Succinyl-L-homoserine + Hydrogen sulfide <=> L-Homocysteine + Succinate (R01288, EC 2.5.1.48). Catalysed by cystathionine gamma-synthase: Fraau_1128.
- L-Cysteine <=> Pyruvate. L-Cysteine + H2O <=> Hydrogen sulfide + Pyruvate + Ammonia (R00782, EC 4.4.1.1, 4.4.1.28). Catalysed by cystathionine gamma-lyase: Fraau_2839; L-cysteine desulfidase: Fraau_0392.
- 3-Sulfino-L-alanine => 3-Sulfinylpyruvate. 3-Sulfino-L-alanine + 2-Oxoglutarate <=> 3-Sulfinylpyruvate + L-Glutamate (R02619, EC 2.6.1.1). Catalysed by aspartate aminotransferase: Fraau_2636.
- Mercaptopyruvate => Pyruvate. Mercaptopyruvate + Thioredoxin <=> Hydrogen sulfide + Pyruvate + Thioredoxin disulfide (R03105, EC 2.8.1.2). Catalysed by thiosulfate/3-mercaptopyruvate sulfurtransferase: Fraau_1039, Fraau_1662.
- L-Cysteine <=> Mercaptopyruvate. L-Cysteine + 2-Oxoglutarate <=> Mercaptopyruvate + Glutamate (R00896, EC 2.6.1.1). Catalysed by aspartate aminotransferase: Fraau_2636.
- L-Cysteate <=> 3-Sulfopyruvate. L-Cysteate + 2-Oxoglutarate <=> 3-Sulfopyruvate + L-Glutamate (R02433, EC 2.6.1.1). Catalysed by aspartate aminotransferase: Fraau_2636.
- L-Cystine => Thiocysteine. L-Cystine + H2O <=> Pyruvate + Ammonia + Thiocysteine (R02408, EC 4.4.1.1). Catalysed by cystathionine gamma-lyase: Fraau_2839.
- L-Serine => Dehydroalanine. L-Serine <=> Dehydroalanine + H2O (R00590, EC 4.3.1.17). Catalysed by L-serine dehydratase: Fraau_1137.
- O-Phospho-L-serine <=> 3-Phosphonooxypyruvate. O-Phospho-L-serine + 2-Oxoglutarate <=> 3-Phosphonooxypyruvate + L-Glutamate (R04173, EC 2.6.1.52). Catalysed by phosphoserine aminotransferase: Fraau_1191, Fraau_2069.
- 3-Phosphonooxypyruvate <=> 3-Phospho-D-glycerate. 3-Phospho-D-glycerate + NAD+ <=> 3-Phosphonooxypyruvate + NADH + H+ (R01513, EC 1.1.1.95). Catalysed by D-3-phosphoglycerate dehydrogenase / 2-oxoglutarate reductase: Fraau_2375.
- O-Phospho-L-serine => L-Cysteine. O-Phospho-L-serine + Hydrogen sulfide <=> L-Cysteine + Orthophosphate (R07274, EC 2.5.1.47). Catalysed by cysteine synthase: Fraau_1126.
- L-Methionine S-oxide => L-Methionine. L-Methionine + Thioredoxin disulfide + H2O <=> L-Methionine S-oxide + Thioredoxin (R02025, EC 1.8.4.14). Catalysed by L-methionine (R)-S-oxide reductase: Fraau_0759.
- (2R)-3-Sulfolactate <=> 3-Sulfopyruvate. (2R)-3-Sulfolactate + NAD+ <=> 3-Sulfopyruvate + NADH + H+ (R07136, EC 1.1.1.37). Catalysed by malate dehydrogenase: Fraau_1156.

[Other genes on the map]
- Fraau_2978: cysteine synthase

This pathway is Cysteine and methionine metabolism - Frateuria aurantia.
KEGG pathway fau00270
Class: Metabolism > Amino acid metabolism

[Modules complete in this genome]
- Methionine degradation (M00035)
- Methionine salvage pathway (M00034)
- Cysteine biosynthesis, homocysteine + serine => cysteine (M00338)
